172045.13 (emmamglass/ProbioticsAndWomensHealth): genome-scale metabolic model of Elizabethkingia miricola
File 172045.13.sbml in the GitHub repository emmamglass/ProbioticsAndWomensHealth.

The model has 1274 reactions, 1404 metabolites and 1131 genes. Metabolites by compartment: cytosol 1362, extracellular 42.
The model file names no subsystems; reactions are grouped by the subsystem or pathway that their identifiers have in BiGG, VMH, KEGG or MetaCyc, so a group may be only a fragment of its pathway.

Subsystems (reactions, genes):
- Reactions with no subsystem: 105, 176
- Purine metabolism: 83, 102
- Pyrimidine metabolism: 70, 62
- Exchange and demand reactions: 43, 0
- Transport: 37, 0
- Fatty acid biosynthesis: 32, 25
- Glycine, serine and threonine metabolism: 30, 43
- Arginine and proline metabolism: 29, 42
- Ubiquinone and other terpenoid-quinone biosynthesis: 25, 38
- Glycolysis / Gluconeogenesis: 25, 44
- Phenylalanine metabolism: 24, 38
- Porphyrin and chlorophyll metabolism: 23, 30
- Cysteine and methionine metabolism: 22, 28
- Alanine, aspartate and glutamate metabolism: 21, 39
- Valine, leucine and isoleucine degradation: 20, 25
- Fatty acid elongation: 20, 12
- Pentose phosphate pathway: 20, 30
- Metabolism of xenobiotics by cytochrome P450: 20, 6
- Glycerophospholipid metabolism: 19, 20
- Phenylalanine, tyrosine and tryptophan biosynthesis: 18, 22
- Nicotinate and nicotinamide metabolism: 17, 21
- Galactose metabolism: 17, 19
- Valine, leucine and isoleucine biosynthesis: 16, 9
- Folate biosynthesis: 15, 13
- Histidine metabolism: 15, 17
- One carbon pool by folate: 14, 14
- Pantothenate and CoA biosynthesis: 14, 15
- Fructose and mannose metabolism: 14, 22
- Tryptophan metabolism: 14, 11
- Lipopolysaccharide biosynthesis: 14, 16
- Amino sugar and nucleotide sugar metabolism: 13, 25
- Citrate cycle (TCA cycle): 13, 22
- Biosynthesis of unsaturated fatty acids: 13, 11
- Pyruvate metabolism: 12, 24
- Riboflavin metabolism: 12, 13
- Drug metabolism - other enzymes: 11, 14
- Starch and sucrose metabolism: 11, 24
- Glutathione metabolism: 11, 21
- Fatty Acid Degradation: 11, 25
- Lysine biosynthesis: 11, 17
- Terpenoid backbone biosynthesis: 10, 7
- Vitamin B6 metabolism: 10, 9
- Thiamine metabolism: 10, 20
- Benzoate degradation: 9, 15
- Chlorocyclohexane and chlorobenzene degradation: 9, 12
- Limonene and pinene degradation: 9, 11
- Tyrosine metabolism: 9, 14
- Pentose and glucuronate interconversions: 9, 11
- Propanoate metabolism: 9, 8
- Glyoxylate and dicarboxylate metabolism: 8, 19
- Methane metabolism: 8, 10
- Glycerolipid metabolism: 8, 16
- Streptomycin biosynthesis: 8, 15
- Steroid hormone biosynthesis: 8, 1
- Glucosinolate biosynthesis: 7, 2
- Biotin metabolism: 7, 8
- beta-Alanine metabolism: 7, 8
- Peptidoglycan biosynthesis: 6, 12
- Arachidonic acid metabolism: 6, 2
- Chloroalkane and chloroalkene degradation: 6, 12
- Selenocompound metabolism: 5, 24
- Nitrogen metabolism: 5, 9
- Sulfur metabolism: 5, 8
- Geraniol degradation: 5, 6
- Inositol phosphate metabolism: 5, 5
- Naphthalene degradation: 5, 7
- Sphingolipid metabolism: 5, 12
- Butanoate metabolism: 5, 5
- Carotenoid biosynthesis: 4, 2
- D-Glutamine and D-glutamate metabolism: 4, 7
- Ascorbate and aldarate metabolism: 4, 6
- Drug metabolism - cytochrome P450: 4, 6
- Steroid biosynthesis: 4, 3
- Lysine degradation: 4, 3
- Primary bile acid biosynthesis: 4, 1
- Cyanoamino acid metabolism: 3, 10
- Aminobenzoate degradation: 3, 3
- alpha-Linolenic acid metabolism: 3, 2
- fatty acid beta-oxidation II (peroxisome): 3, 6
- Synthesis and degradation of ketone bodies: 3, 4
- Nitrotoluene degradation: 3, 5
- Styrene degradation: 3, 3
- Monoterpenoid biosynthesis: 3, 1
- Caprolactam degradation: 2, 8
- Phenylpropanoid biosynthesis: 2, 10
- Penicillin and cephalosporin biosynthesis: 2, 2
- Butirosin and neomycin biosynthesis: 2, 4
- Fluorobenzoate degradation: 2, 5
- Toluene degradation: 2, 5
- Steroid degradation: 2, 3
- dTDP-3-acetamido-alpha-D-fucose biosynthesis: 2, 2
- Carbon fixation in photosynthetic organisms: 2, 4
- Phosphonate and phosphinate metabolism: 2, 2
- D-Alanine metabolism: 2, 6
- Xylene degradation: 2, 1
- Aminoacyl-tRNA biosynthesis: 2, 1
- Taurine and hypotaurine metabolism: 2, 2
- capsaicin biosynthesis: 2, 0
- cyanate degradation: 1, 5
- superpathway of seleno-compound metabolism: 1, 3
- Biosynthesis of type II polyketide products: 1, 1
- pyruvate fermentation to acetate and lactate I: 1, 9
- Glycosphingolipid biosynthesis - ganglio series: 1, 8
- superpathway of cytosolic glycolysis (plants), pyruvate dehydrogenase and TCA cycle: 1, 8
- N-Glycan biosynthesis: 1, 2
- acetyl-CoA fermentation to butanoate II: 1, 2
- S-methyl-5'-thioadenosine degradation III: 1, 2
- Ethylbenzene degradation: 1, 2
- enterobacterial common antigen biosynthesis: 1, 4
- Retinol metabolism: 1, 5
- molybdenum cofactor biosynthesis: 1, 4
- Dioxin degradation: 1, 1
- Polycyclic aromatic hydrocarbon degradation: 1, 1
- Ether lipid metabolism: 1, 2
- superpathway of (Kdo)2-lipid A biosynthesis: 1, 1
- Puromycin biosynthesis: 1, 1
- lactose degradation II: 1, 4
- Bisphenol degradation: 1, 1
- beta-alanine biosynthesis II: 1, 1
- Biosynthesis of ansamycins: 1, 3
- Kdo transfer to lipid IVA III (Chlamydia): 1, 1
- Lipoic acid metabolism: 1, 2
- Polyketide sugar unit biosynthesis: 1, 1
- unsaturated, even numbered fatty acid beta-oxidation: 1, 1
- Carbon fixation pathways in prokaryotes: 1, 1
- L-lysine degradation VI: 1, 1
- C5-Branched dibasic acid metabolism: 1, 2
- base-degraded thiamine salvage: 1, 1
- iron reduction and absorption: 1, 0
- L-leucine degradation I: 1, 0
- assimilatory sulfate reduction II: 1, 0
- nitrogen fixation II (flavodoxin): 1, 0
- nitrite-dependent anaerobic methane oxidation: 1, 0

Biomass reaction Biomass Reaction: 0.4 Protein biosynthesis + 0.15 RNA transcription + 0.05 DNA replication + 0.05 Lipid + 0.2 Cofactor Pool + 20 H2O + 20 ATP => Biomass + 20 ADP + 20 Phosphate